D-glycero-D-manno-heptose 7-phosphate biosynthesis in Chthonomonas calidirosea T49

Class: Carbohydrate biosynthesis. Proteins placed by automatic annotation (unreviewed entries).

Sub-pathway: D-glycero-alpha-D-manno-heptose 7-phosphate and D-glycero-beta-D-manno-heptose 7-phosphate from sedoheptulose 7-phosphate
Step 1 of 1: D-sedoheptulose-7-phosphate isomerase (EC 5.3.1.28). Genes: gmhA (CCALI_01559, S0EVD7)
  2 D-sedoheptulose 7-phosphate = D-glycero-alpha-D-manno-heptose 7-phosphate + D-glycero-beta-D-manno-heptose 7-phosphate [RHEA:27489]
